Predicted complex CCP110-CEP290-CEP97-IQCB1 and others
Organism: Homo sapiens
Complex Portal accession: CPX-11195

Components:
CEP290 (Centrosomal protein of 290 kDa, UniProt O15078)
CCP110 (Centriolar coiled-coil protein of 110 kDa, UniProt O43303)
IQCB1 (IQ calmodulin-binding motif-containing protein 1, UniProt Q15051)
KIF24 (Kinesin-like protein KIF24, UniProt Q5T7B8)
PHLDB3 (Pleckstrin homology-like domain family B member 3, UniProt Q6NSJ2)
CEP97 (Centrosomal protein of 97 kDa, UniProt Q8IW35)

hu.MAP: huMAP3_10597.1
Evidence: machine learning method evidence used in automatic assertion (ECO:0008004)